Organism: Aerophototrophica crusticola. Proteins placed by automatic annotation (unreviewed entries).

Sub-pathway: UDP-N-acetyl-alpha-D-glucosamine from N-acetyl-alpha-D-glucosamine 1-phosphate
Step 1 of 1: UDP-N-acetylglucosamine diphosphorylase (EC 2.7.7.23); glucosamine-1-phosphate N-acetyltransferase (EC 2.3.1.157). Genes: glmU (HHL28_04875, A0A858R624)
  N-acetyl-alpha-D-glucosamine 1-phosphate + UTP + H(+) = UDP-N-acetyl-alpha-D-glucosamine + diphosphate [RHEA:13509]
  alpha-D-glucosamine 1-phosphate + acetyl-CoA = N-acetyl-alpha-D-glucosamine 1-phosphate + CoA + H(+) [RHEA:13725]

Pathway: UDP-N-acetyl-alpha-D-glucosamine biosynthesis (nucleotide-sugar biosynthesis) in Aerophototrophica crusticola.
